Organism: Setaria viridis
Source: MapMan bin assignment (PLAZA 5.0)

Genes assigned to this bin (1):
- LOC117864507 (sm-like protein LSM1B)

MapMan bin: RNA processing > pre-mRNA splicing > U6-associated LSm accessory ribonucleoprotein complex > component LSm1
Identifier: 16.2.3.1
Parent bin: RNA processing > pre-mRNA splicing > U6-associated LSm accessory ribonucleoprotein complex
